AGORA2 Cellulomonas timonensis DSM 100699: Alanine and aspartate metabolism
Organism: Cellulomonas timonensis DSM 100699
9 reactions and 16 genes.

- L-alanine + H2O + NAD+ <=> H+ + NADH + Ammonium + Pyruvate in the cytosol. Alanine dehydrogenase (EC 1.4.1.1), encoded by BN3788_RS15285 or BN3788_RS16275. MetaNetX MNXR81648.
- 2-methyl-3-oxopropanoate + L-alanine <=> (S)-3-aminoisobutyric acid + Pyruvate in the cytosol. ala-L[c]:3-oxopropanoate aminotransferase (EC 2.6.1.18), encoded by BN3788_RS01275. MetaNetX MNXR6030.
- L-alanine <=> D-alanine in the cytosol. Alanine Racemase (EC 5.1.1.1), encoded by BN3788_RS03035 or BN3788_RS13870. Rhea 20252; KEGG R00401; MetaNetX MNXR95693.
- 2 D-alanine + ATP => ADP + D-Alanyl-D-alanine + H+ + phosphate in the cytosol. D-alanine--D-alanine ligase (EC 6.3.2.4), encoded by BN3788_RS06500 or BN3788_RS14085. MetaNetX MNXR614.
- D-aspartate <=> L-aspartate in the cytosol. aspartase racemase (EC 5.1.1.13), encoded by BN3788_RS13870.
- L-aspartate + ATP + L-citrulline => AMP + N(omega)-(L-Arginino)succinate + H+ + Diphosphate in the cytosol. Argininosuccinate Synthase (EC 6.3.4.5), encoded by BN3788_RS18710 or BN3788_RS02055. Rhea 10935; KEGG R01954; MetaNetX MNXR95949.
- N(omega)-(L-Arginino)succinate <=> L-arginine + Fumarate in the cytosol. Argininosuccinate Lyase (EC 4.3.2.1), encoded by BN3788_RS02060. Rhea 24023; KEGG R01086; MetaNetX MNXR95948.
- L-aspartate + ATP + L-glutamine + H2O => AMP + L-asparagine + L-glutamate + H+ + Diphosphate in the cytosol. Asparagine Synthase (Glutamine-Hydrolysing) (EC 6.3.5.4), encoded by BN3788_RS05325. Rhea 12231; KEGG R00578; MetaNetX MNXR96059.
- 2-Oxoglutarate + L-aspartate <=> L-glutamate + Oxaloacetate in the cytosol. Aspartate Transaminase (EC 2.6.1.1), encoded by (BN3788_RS06705 or BN3788_RS02710 or BN3788_RS16720 or BN3788_RS09690) or BN3788_RS07240. Rhea 21827; KEGG R00355; MetaNetX MNXR96079.

Genes: BN3788_RS06500, BN3788_RS14085, BN3788_RS15285, BN3788_RS16275, BN3788_RS03035, BN3788_RS13870, BN3788_RS02060, BN3788_RS18710, BN3788_RS02055, BN3788_RS05325, BN3788_RS06705, BN3788_RS02710, BN3788_RS16720, BN3788_RS09690, BN3788_RS07240, BN3788_RS01275